Arginine biosynthesis in Butyricimonas faecalis H184

Genome GCF_003991565.1 (Bacteroidota); 9 of 12 orthologous groups present.

- ArgB, N-acetylglutamate kinase (COG0548; EC 2.7.2.8): D8S85_RS11835 (WP_127075105.1, 258 aa)
- ArgC, N-acetyl-gamma-glutamylphosphate reductase (COG0002; EC 1.2.1.38): D8S85_RS11845 (WP_106480821.1, 320 aa)
- ArgD, Acetylornithine aminotransferase (COG4992; EC 2.6.1.11;EC 2.6.1.17): D8S85_RS00010 (WP_106625207.1, 403 aa), D8S85_RS11840 (WP_106480820.1, 372 aa)
- ArgE, Acetylornithine deacetylase (COG0624; EC 3.5.1.16): D8S85_RS11830 (WP_106480818.1, 349 aa), D8S85_RS13765 (WP_106481173.1, 457 aa)
- CarA, Carbamoylphosphate synthase small subunit (COG0505; EC 6.3.5.5): D8S85_RS12950 (WP_106481033.1, 360 aa)
- CarB, Carbamoylphosphate synthase large subunit (COG0458; EC 6.3.5.5): D8S85_RS12945 (WP_106625095.1, 1071 aa)
- ArgF, Ornithine carbamoyltransferase (COG0078; EC 2.1.3.3): D8S85_RS18455 (WP_106481911.1, 333 aa)
- ArgG, Argininosuccinate synthase (COG0137; EC 6.3.4.5): D8S85_RS11850 (WP_106480822.1, 400 aa)
- ArgH, Argininosuccinate lyase (COG0165; EC 4.3.2.1): D8S85_RS11825 (WP_106480817.1, 446 aa)
Not found in this genome: ArgA (COG1246), ArgJ (COG1364), ArgD (COG0160)
